7-cyano-7-deazaguanine biosynthesis in Deinococcus gobiensis I-0

Class: Purine metabolism. Proteins placed by automatic annotation (unreviewed entries).

Member: 6-carboxytetrahydropterin synthase (EC 4.1.2.50). Genes: DGo_CA2704 (H8GTZ1)
  7,8-dihydroneopterin 3'-triphosphate + H2O = 6-carboxy-5,6,7,8-tetrahydropterin + triphosphate + acetaldehyde + 2 H(+) [RHEA:27966]
Member: 7-carboxy-7-deazaguanine synthase (EC 4.3.99.3). Genes: queE (DGo_CA2705, H8GTZ2)
  6-carboxy-5,6,7,8-tetrahydropterin + H(+) = 7-carboxy-7-carbaguanine + NH4(+) [RHEA:27974]
Member: 7-cyano-7-deazaguanine synthase (EC 6.3.4.20). Genes: exsB (DGo_CA2706, H8GTZ3)
  7-carboxy-7-carbaguanine + NH4(+) + 2 ATP = 7-cyano-7-carbaguanine + 2 AMP + 2 diphosphate + 2 H(+) [RHEA:27982]
